Pathway: Nitrogen metabolism - Vibrio cidicii
KEGG pathway vcid00910
Organism: Vibrio cidicii (Prokaryotes > Bacteria > other Gammaproteobacteria > Vibrio)
Genes are placed on KEGG's reference pathway by orthology. The organism may not use every step.
Only part of this genome's gene assignments is listed here.
Class: Metabolism > Energy metabolism

Dissimilatory nitrate reduction, nitrate => ammonia (module M00530, complete in this genome)
1. Nitrate => Nitrite. Nitrite + Acceptor + H2O <=> Nitrate + Reduced acceptor (R00798, EC 1.7.99.-). Catalysed by nitrate reductase (cytochrome): napA (ACSEYT_16905). Alternatively: 2 Ferrocytochrome + Nitrate <=> 2 Ferricytochrome + Nitrite + H2O (R03071, EC 1.9.6.1). Catalysed by nitrate reductase (cytochrome): napA.
2. Nitrite => Ammonia. Reaction R00787 or R05712.

Further reactions
* Ammonia => L-Glutamine. ATP + L-Glutamate + Ammonia <=> ADP + Orthophosphate + L-Glutamine (R00253, EC 6.3.1.2). Catalysed by glutamine synthetase: glnA (ACSEYT_00580).
* L-Glutamate <=> Ammonia. L-Glutamate + NADP+ + H2O <=> 2-Oxoglutarate + Ammonia + NADPH + H+ (R00248, EC 1.4.1.13). Catalysed by glutamate synthase (NADPH) large chain: gltB (ACSEYT_12170), gltB (ACSEYT_12180); glutamate synthase (NADPH) small chain: ACSEYT_12185.
* L-Glutamine => L-Glutamate. 2 L-Glutamate + NADP+ <=> L-Glutamine + 2-Oxoglutarate + NADPH + H+ (R00114, EC 1.4.1.13). Catalysed by glutamate synthase (NADPH) large chain: gltB; glutamate synthase (NADPH) small chain: ACSEYT_12185.

Modules complete in this genome
* Dissimilatory nitrate reduction, nitrate => ammonia (M00530)
